Gorai.011G195100 targets
Gossypium raimondii, PlantRegMap

Method: promoter scan with the factor's binding motif, no further support

Genes with the motif in their promoter (656):
Gorai.007G345300, Gorai.009G358600, Gorai.006G026800, Gorai.011G293700, Gorai.006G108300, Gorai.009G066500, Gorai.007G154800, Gorai.002G163400, Gorai.007G039100, Gorai.008G048000, Gorai.002G079100, Gorai.003G033500, Gorai.011G249600, Gorai.009G319800, Gorai.001G129600, Gorai.006G161500, Gorai.008G187700, Gorai.003G097900, Gorai.008G051500, Gorai.005G080400, Gorai.012G027300, Gorai.003G096600, Gorai.007G329300, Gorai.003G098700, Gorai.005G236400,
Gorai.008G252800, Gorai.002G210700, Gorai.005G077700, Gorai.004G167200, Gorai.001G104600, Gorai.004G149700, Gorai.011G293100, Gorai.013G068800, Gorai.004G171000, Gorai.007G034900, Gorai.010G155300, Gorai.007G256200, Gorai.012G044800, Gorai.009G251100, Gorai.009G316600, Gorai.007G097100, Gorai.004G293500, Gorai.009G252300, Gorai.013G267000, Gorai.007G127800, Gorai.009G314200, Gorai.001G127000, Gorai.009G014800, Gorai.006G048600, Gorai.013G037300,
Gorai.009G041200, Gorai.010G250300, Gorai.009G101100, Gorai.007G378200, Gorai.007G085200, Gorai.010G047300, Gorai.008G214400, Gorai.004G179900, Gorai.007G264700, Gorai.008G173400, Gorai.013G008100, Gorai.009G393300, Gorai.004G002300, Gorai.009G181900, Gorai.013G208000, Gorai.001G151100, Gorai.012G114300, Gorai.009G009500, Gorai.010G074400, Gorai.012G042300, Gorai.001G031700, Gorai.006G258500, Gorai.012G092300, Gorai.010G062400, Gorai.006G145100,
Gorai.009G337100, Gorai.012G083900, Gorai.001G068600, Gorai.008G200600, Gorai.010G053100, Gorai.001G111700, Gorai.011G050000, Gorai.008G166300, Gorai.002G228800, Gorai.004G103900, Gorai.011G012500, Gorai.001G202400, Gorai.005G056500, Gorai.009G142400, Gorai.005G008500, Gorai.011G129600, Gorai.006G124400, Gorai.005G256700, Gorai.006G208100, Gorai.011G281100, Gorai.001G228900, Gorai.009G088400, Gorai.003G109800, Gorai.011G284600, Gorai.004G149600,
Gorai.005G116800, Gorai.011G235800, Gorai.009G041100, Gorai.010G079400, Gorai.001G058000, Gorai.009G300600, Gorai.007G283700, Gorai.009G271900, Gorai.001G010900, Gorai.006G013100, Gorai.009G297600, Gorai.010G023500, Gorai.001G148200, Gorai.008G014900, Gorai.009G005600, Gorai.005G120200, Gorai.013G091100, Gorai.010G105800, Gorai.003G143700, Gorai.011G276100, Gorai.012G028800, Gorai.008G177800, Gorai.012G046200, Gorai.003G017300, Gorai.009G266700,
Gorai.004G204900, Gorai.002G196600, Gorai.010G093400, Gorai.010G178300, Gorai.013G120500, Gorai.007G166300, Gorai.005G233900, Gorai.008G020200, Gorai.007G346100, Gorai.008G273300, Gorai.004G276200, Gorai.012G019500, Gorai.003G127300, Gorai.007G262700, Gorai.011G123700, Gorai.002G212000, Gorai.009G405100, Gorai.010G008800, Gorai.009G054000, Gorai.006G220200, Gorai.003G124600, Gorai.005G247100, Gorai.002G055000, Gorai.005G069400, Gorai.001G176700,
Gorai.011G179500, Gorai.005G143600, Gorai.007G116600, Gorai.012G085900, Gorai.003G147300, Gorai.006G146500, Gorai.008G024500, Gorai.003G073200, Gorai.009G205700, Gorai.001G188500, Gorai.004G025300, Gorai.002G191300, Gorai.003G069600, Gorai.005G050700, Gorai.001G127600, Gorai.012G019800, Gorai.003G185700, Gorai.013G241300, Gorai.008G223100, Gorai.004G207300, Gorai.011G151300, Gorai.004G227200, Gorai.005G189700, Gorai.006G247500, Gorai.008G113600,
Gorai.001G027100, Gorai.013G219900, Gorai.011G282600, Gorai.006G033400, Gorai.001G184200, Gorai.011G107900, Gorai.008G051100, Gorai.005G144800, Gorai.001G205600, Gorai.013G155300, Gorai.002G153500, Gorai.004G092600, Gorai.007G079500, Gorai.011G011600, Gorai.005G187700, Gorai.007G109200, Gorai.008G008800, Gorai.005G253000, Gorai.010G094200, Gorai.002G123000, Gorai.007G068800, Gorai.009G103400, Gorai.005G226900, Gorai.002G170100, Gorai.009G061600,
Gorai.005G251200, Gorai.004G204300, Gorai.007G091000, Gorai.006G193900, Gorai.009G358500, Gorai.010G128800, Gorai.009G212400, Gorai.011G207000, Gorai.007G320600, Gorai.008G201800, Gorai.004G293300, Gorai.002G087100, Gorai.007G120000, Gorai.006G188100, Gorai.008G257400, Gorai.008G237400, Gorai.010G108400, Gorai.004G021400, Gorai.001G200900, Gorai.003G041500, Gorai.011G126300, Gorai.002G242000, Gorai.011G016600, Gorai.005G205700, Gorai.009G051700,
Gorai.001G041800, Gorai.013G233600, Gorai.009G384300, Gorai.011G136500, Gorai.006G177700, Gorai.007G017200, Gorai.006G111300, Gorai.009G200200, Gorai.003G094200, Gorai.010G153400, Gorai.010G213600, Gorai.006G187100, Gorai.012G002100, Gorai.003G167400, Gorai.009G339800, Gorai.007G001800, Gorai.003G175000, Gorai.005G107300, Gorai.004G082400, Gorai.012G121400, Gorai.008G115400, Gorai.002G006100, Gorai.007G071700, Gorai.007G049000, Gorai.004G250700,
Gorai.007G145100, Gorai.007G194500, Gorai.004G194000, Gorai.001G262800, Gorai.009G321200, Gorai.008G218400, Gorai.010G202400, Gorai.011G043900, Gorai.006G230800, Gorai.001G188700, Gorai.009G397500, Gorai.004G276100, Gorai.002G200700, Gorai.007G245500, Gorai.009G169300, Gorai.004G102500, Gorai.009G122500, Gorai.005G074000, Gorai.003G087600, Gorai.006G097900, Gorai.013G033800, Gorai.009G284000, Gorai.001G227600, Gorai.003G114100, Gorai.009G366600,
Gorai.010G145400, Gorai.006G028800, Gorai.004G024200, Gorai.004G037600, Gorai.009G361400, Gorai.010G062800, Gorai.002G123700, Gorai.004G099800, Gorai.013G271700, Gorai.004G191500, Gorai.012G079700, Gorai.002G006200, Gorai.011G228900, Gorai.006G246600, Gorai.004G253000, Gorai.003G068100, Gorai.009G113400, Gorai.007G326200, Gorai.010G165300, Gorai.006G159900, Gorai.010G058000, Gorai.001G000600, Gorai.003G170300, Gorai.003G069400, Gorai.003G067900,
Gorai.006G273700, Gorai.005G009100, Gorai.013G142900, Gorai.008G171800, Gorai.010G178100, Gorai.007G334400, Gorai.013G241700, Gorai.011G021400, Gorai.004G189300, Gorai.009G113700, Gorai.008G169400, Gorai.008G152500, Gorai.011G180000, Gorai.002G170000, Gorai.007G239800, Gorai.007G111300, Gorai.009G446100, Gorai.008G115900, Gorai.006G231600, Gorai.004G147200, Gorai.009G165200, Gorai.003G023500, Gorai.008G230500, Gorai.009G397000, Gorai.N007100,
Gorai.009G385500, Gorai.002G265600, Gorai.013G119200, Gorai.002G090300, Gorai.007G257500, Gorai.011G177800, Gorai.006G095400, Gorai.009G053800, Gorai.003G178300, Gorai.004G228700, Gorai.007G296200, Gorai.009G411100, Gorai.010G077300, Gorai.009G175800, Gorai.010G226600, Gorai.006G248200, Gorai.009G191500, Gorai.001G007700, Gorai.002G106800, Gorai.002G206900, Gorai.004G167400, Gorai.007G156800, Gorai.009G145500, Gorai.011G038100, Gorai.010G211300,
Gorai.008G027200, Gorai.006G181300, Gorai.004G060400, Gorai.010G001300, Gorai.005G177100, Gorai.009G416200, Gorai.009G066800, Gorai.009G262200, Gorai.008G188900, Gorai.011G270500, Gorai.008G149800, Gorai.007G103700, Gorai.007G230500, Gorai.009G040900, Gorai.001G028400, Gorai.004G031600, Gorai.002G030200, Gorai.001G161200, Gorai.004G149300, Gorai.002G050100, Gorai.010G121300, Gorai.012G154600, Gorai.009G130700, Gorai.007G333200, Gorai.004G250500,
Gorai.003G138100, Gorai.011G053900, Gorai.012G104000, Gorai.013G023400, Gorai.003G025200, Gorai.009G162800, Gorai.007G071300, Gorai.001G043700, Gorai.007G105700, Gorai.010G151400, Gorai.008G019000, Gorai.007G301500, Gorai.007G223100, Gorai.013G241100, Gorai.011G116600, Gorai.003G008500, Gorai.007G120400, Gorai.007G271700, Gorai.004G146800, Gorai.003G146800, Gorai.007G306900, Gorai.013G163100, Gorai.005G005900, Gorai.007G332600, Gorai.009G017400,
Gorai.006G272700, Gorai.009G294400, Gorai.011G009800, Gorai.011G184900, Gorai.007G157300, Gorai.007G138000, Gorai.007G257400, Gorai.010G027700, Gorai.004G169700, Gorai.002G038000, Gorai.005G249900, Gorai.006G241900, Gorai.010G249500, Gorai.009G407400, Gorai.012G069200, Gorai.004G262400, Gorai.009G128200, Gorai.009G124300, Gorai.012G095500, Gorai.001G258200, Gorai.011G203600, Gorai.009G148700, Gorai.008G023000, Gorai.004G219700, Gorai.001G102600,
Gorai.005G139600, Gorai.010G243200, Gorai.001G222500, Gorai.010G177000, Gorai.009G086000, Gorai.007G251500, Gorai.005G151000, Gorai.008G242900, Gorai.001G151500, Gorai.007G225300, Gorai.010G155200, Gorai.011G037300, Gorai.003G096200, Gorai.010G238000, Gorai.008G044600, Gorai.010G248000, Gorai.002G169800, Gorai.010G124400, Gorai.010G006300, Gorai.008G235800, Gorai.008G157700, Gorai.011G111600, Gorai.003G046000, Gorai.N019100, Gorai.012G127700,
Gorai.007G236300, Gorai.008G195200, Gorai.005G118500, Gorai.006G044200, Gorai.009G056200, Gorai.004G015500, Gorai.008G089600, Gorai.003G130000, Gorai.004G089500, Gorai.006G192700, Gorai.009G333000, Gorai.010G001500, Gorai.002G023300, Gorai.013G033000, Gorai.001G100100, Gorai.009G093800, Gorai.005G164700, Gorai.002G020700, Gorai.006G064900, Gorai.006G029300, Gorai.009G182600, Gorai.008G100700, Gorai.012G005700, Gorai.009G265200, Gorai.004G035600,
Gorai.009G075300, Gorai.008G210700, Gorai.010G213400, Gorai.006G160400, Gorai.009G404700, Gorai.011G042800, Gorai.011G111500, Gorai.009G056500, Gorai.004G008200, Gorai.009G280100, Gorai.004G063900, Gorai.002G006500, Gorai.001G252400, Gorai.011G194100, Gorai.008G257200, Gorai.008G003500, Gorai.002G252300, Gorai.002G050000, Gorai.011G249800, Gorai.004G162000, Gorai.010G084000, Gorai.010G212000, Gorai.004G154100, Gorai.008G079500, Gorai.013G104600,
Gorai.009G276700, Gorai.010G163600, Gorai.008G167100, Gorai.012G077800, Gorai.005G220200, Gorai.009G219300, Gorai.013G083000, Gorai.008G178200, Gorai.007G357500, Gorai.007G302100, Gorai.006G140500, Gorai.010G017600, Gorai.007G319200, Gorai.006G236900, Gorai.011G021300, Gorai.006G064800, Gorai.006G223800, Gorai.004G221800, Gorai.007G188000, Gorai.008G153300, Gorai.011G200700, Gorai.011G253300, Gorai.003G109100, Gorai.007G236600, Gorai.006G100800,
Gorai.008G241300, Gorai.007G061400, Gorai.004G094400, Gorai.012G074700, Gorai.009G230700, Gorai.002G136800, Gorai.008G104500, Gorai.004G232500, Gorai.002G061100, Gorai.013G099400, Gorai.007G295900, Gorai.008G287900, Gorai.004G034500, Gorai.003G051000, Gorai.004G195900, Gorai.007G121300, Gorai.006G021300, Gorai.005G190200, Gorai.006G040400, Gorai.008G226000, Gorai.006G254500, Gorai.008G172400, Gorai.007G020500, Gorai.009G381900, Gorai.003G048100,
Gorai.013G148200, Gorai.001G136400, Gorai.010G084800, Gorai.010G159300, Gorai.008G183600, Gorai.013G005400, Gorai.007G333800, Gorai.007G148500, Gorai.006G109800, Gorai.010G207700, Gorai.007G202800, Gorai.002G248000, Gorai.007G248900, Gorai.010G236100, Gorai.007G296600, Gorai.002G254600, Gorai.007G027100, Gorai.012G133400, Gorai.001G139500, Gorai.008G069100, Gorai.009G061700, Gorai.008G187800, Gorai.008G151700, Gorai.009G407500, Gorai.008G281600,
Gorai.008G083000, Gorai.010G000800, Gorai.010G213900, Gorai.012G081200, Gorai.002G176500, Gorai.001G271100, Gorai.005G156300, Gorai.009G148500, Gorai.008G179500, Gorai.001G142100, Gorai.007G294000, Gorai.009G192400, Gorai.008G052000, Gorai.009G170400, Gorai.008G090600, Gorai.011G051200, Gorai.009G066100, Gorai.009G143900, Gorai.003G158200, Gorai.007G308700, Gorai.012G038300, Gorai.005G232600, Gorai.004G143600, Gorai.006G114400, Gorai.007G201700,
Gorai.008G282300, Gorai.007G300500, Gorai.002G049900, Gorai.009G202200, Gorai.004G017400, Gorai.006G037300, Gorai.009G395100, Gorai.009G278400, Gorai.006G109200, Gorai.010G106800, Gorai.002G130000, Gorai.012G012500, Gorai.007G073600, Gorai.007G046700, Gorai.010G026700, Gorai.007G234900, Gorai.006G129000, Gorai.009G306300, Gorai.003G104400, Gorai.004G218800, Gorai.006G085800, Gorai.013G177600, Gorai.012G111700, Gorai.001G271800, Gorai.004G022100,
Gorai.002G181100, Gorai.007G223500, Gorai.010G213500, Gorai.004G278900, Gorai.001G119400, Gorai.004G059200, Gorai.013G167300, Gorai.007G117900, Gorai.010G182700, Gorai.010G233900, Gorai.013G104500, Gorai.002G210600, Gorai.009G295800, Gorai.011G286000, Gorai.013G138800, Gorai.006G159000, Gorai.009G105200, Gorai.002G049800, Gorai.005G154600, Gorai.003G096300, Gorai.006G184100, Gorai.009G041300, Gorai.007G145200, Gorai.006G023600, Gorai.003G145500,
Gorai.004G189000, Gorai.004G133000, Gorai.012G105700, Gorai.010G143800, Gorai.010G189200, Gorai.010G180400
